1,6-anhydro-N-acetylmuramate degradation in Bordetella genomosp. 10

Class: Amino-sugar metabolism. Proteins placed by automatic annotation (unreviewed entries).

Member: anhydro-N-acetylmuramic acid kinase (EC 2.7.1.170). Genes: anmK (CAL29_27385, A0A261S2N6)
  1,6-anhydro-N-acetyl-beta-muramate + ATP + H2O = N-acetyl-D-muramate 6-phosphate + ADP + H(+) [RHEA:24952]
